Lipid metabolism > lipid degradation > phospholipase activities > phospholipase A2 activities > phospholipase A2 (sPLA2)
Brassica oleracea, MapMan bin assignment (PLAZA 5.0)

Identifier: 5.7.2.2.1
Parent bin: Lipid metabolism > lipid degradation > phospholipase activities > phospholipase A2 activities

Genes assigned to this bin (5):
- BolC1t00961H
- BolC3t21237H
- BolC6t36674H
- BolC7t40629H
- BolC9t54382H
